Citrate cycle (TCA cycle) in unclassified Oscillospiraceae (metagenomic species pangenome msp_0876)
Subsystem of Gut microbiome atlas model msp_0876, a genome-scale metabolic model of unclassified Oscillospiraceae (metagenomic species pangenome msp_0876). It holds 8 reactions.
The model file names no subsystems; reactions are grouped by the subsystem or pathway that their identifiers have in BiGG, VMH, KEGG or MetaCyc, so a group may be only a fragment of its pathway.

reaction | equation | compartment | EC | gene rule | PMID
rxn00199: Oxalosuccinate:NADP+ oxidoreductase (decarboxylating) | H+ + Oxalosuccinate => CO2 + 2-Oxoglutarate | cytosol | 1.1.1.42 | - | -
rxn14048: 2-oxoglutarate:ferredoxin oxidoreductase (decarboxylating) | CoA + 2-Oxoglutarate + 2 Oxidizedferredoxin => CO2 + 2 H+ + Succinyl-CoA + 2 Reducedferredoxin | cytosol | 1.2.7.3 | - | -
rxn00250: Pyruvate:carbon-dioxide ligase (ADP-forming) | ATP + Pyruvate + H2CO3 <=> ADP + Phosphate + Oxaloacetate + H+ | cytosol | 6.4.1.1 | - | -
rxn00256: Citrate oxaloacetate-lyase ((pro-3S)-CH2COO- -> acetyl-CoA) | H2O + Acetyl-CoA + Oxaloacetate => CoA + H+ + Citrate | cytosol | 2.3.3.1, 2.3.3.3, 4.1.3.7 | - | -
rxn00974: citrate hydro-lyase | Citrate <=> H2O + cis-Aconitate | cytosol | 4.2.1.3, 4.2.1.4 | - | -
rxn01388: isocitrate hydro-lyase | Isocitrate <=> H2O + cis-Aconitate | cytosol | 4.2.1.3 | - | -
rxn01387: Isocitrate:NADP+ oxidoreductase (decarboxylating) | NADPH + H+ + Oxalosuccinate => NADP + Isocitrate | cytosol | 1.1.1.42 | - | -
rxn06109: Succinate:ubiquinone oxidoreductase | Succinate + Q <=> Fumarate + QH2 | cytosol | 1.3.5.1 | - | -